# Aradu.3Q82R targets (part 2 of 2)

Organism: Arachis duranensis
Source: PlantRegMap
Method: promoter scan with the factor's binding motif, no further support

Genes with the motif in their promoter, continued:
Aradu.I3T4E, Aradu.I4WTG, Aradu.I4YAG, Aradu.I5NUT, Aradu.I625R, Aradu.I7143, Aradu.I71PE, Aradu.I76NQ, Aradu.I78GV, Aradu.I7JGL, Aradu.I7NYB, Aradu.I7XNM, Aradu.I83YD, Aradu.I8FP6, Aradu.I8U9S, Aradu.I8XEP, Aradu.I908N, Aradu.I98S9, Aradu.I9U5I, Aradu.I9VXB, Aradu.IA52W, Aradu.IA6YI, Aradu.IBY74, Aradu.IC8A9, Aradu.ID29B,
Aradu.IDU2U, Aradu.IDZ6J, Aradu.IEH48, Aradu.IEK42, Aradu.IEU7A, Aradu.IEW5N, Aradu.IF1FB, Aradu.IF1JM, Aradu.IFD9E, Aradu.IFN67, Aradu.IFX7L, Aradu.IFZ2Q, Aradu.IGN4H, Aradu.IGS6P, Aradu.IH2EE, Aradu.IHP1V, Aradu.IHS7Y, Aradu.II9DW, Aradu.IJ8ZV, Aradu.ILQ1D, Aradu.ILR41, Aradu.IN8R6, Aradu.INW8Z, Aradu.IPN47, Aradu.IPY1X,
Aradu.IQ81A, Aradu.IQK2T, Aradu.IS3JX, Aradu.IS5KZ, Aradu.IV8ME, Aradu.IVK7H, Aradu.IVL7E, Aradu.IW1LW, Aradu.IW7Z9, Aradu.IX7GB, Aradu.IXS5D, Aradu.IY93L, Aradu.IYG99, Aradu.IYW9D, Aradu.IZK56, Aradu.J090Y, Aradu.J0AF9, Aradu.J1G4Q, Aradu.J1KX5, Aradu.J22W7, Aradu.J2KBL, Aradu.J2W1Q, Aradu.J2X62, Aradu.J35A1, Aradu.J3GJ6,
Aradu.J3J02, Aradu.J3SRZ, Aradu.J4QHS, Aradu.J5980, Aradu.J5L1K, Aradu.J5UK5, Aradu.J6GHV, Aradu.J6I78, Aradu.J6LLI, Aradu.J6ZTL, Aradu.J7CRS, Aradu.J7N5K, Aradu.J8IPD, Aradu.J8U59, Aradu.J8VML, Aradu.J93DN, Aradu.J94LY, Aradu.J9EF1, Aradu.J9IA2, Aradu.J9PKA, Aradu.J9SY7, Aradu.JA3RR, Aradu.JA4ZV, Aradu.JAX7N, Aradu.JB3UH,
Aradu.JB4XJ, Aradu.JBI6K, Aradu.JBI7R, Aradu.JC17G, Aradu.JCT0J, Aradu.JD2JG, Aradu.JD5ZU, Aradu.JDE7S, Aradu.JE1YV, Aradu.JE7IW, Aradu.JEC4J, Aradu.JEU9Y, Aradu.JHI2F, Aradu.JHI5J, Aradu.JI7QV, Aradu.JIY1W, Aradu.JJ2FT, Aradu.JL31U, Aradu.JL5I1, Aradu.JM51G, Aradu.JN637, Aradu.JP9TT, Aradu.JPN6T, Aradu.JQ50R, Aradu.JQC6T,
Aradu.JQQ62, Aradu.JRR3K, Aradu.JRV5C, Aradu.JS58N, Aradu.JSZ21, Aradu.JUU8Y, Aradu.JV5EQ, Aradu.JV6J2, Aradu.JV6V7, Aradu.JVL5C, Aradu.JVR5P, Aradu.JWF85, Aradu.JX2JS, Aradu.JX8TL, Aradu.JYB7T, Aradu.JYC3Z, Aradu.JYH7E, Aradu.JZ62C, Aradu.JZV9T, Aradu.K0FU9, Aradu.K0ZK9, Aradu.K18SI, Aradu.K19EN, Aradu.K1WXQ, Aradu.K26ER,
Aradu.K270P, Aradu.K2UJH, Aradu.K2WQP, Aradu.K2XX4, Aradu.K358E, Aradu.K3RLW, Aradu.K470Q, Aradu.K4NXS, Aradu.K4TW5, Aradu.K4XRI, Aradu.K58RK, Aradu.K5DCT, Aradu.K5WF1, Aradu.K6MA4, Aradu.K7QWY, Aradu.K83YT, Aradu.K909Y, Aradu.K9HT3, Aradu.K9P9T, Aradu.K9UJ9, Aradu.K9WH5, Aradu.KA6UQ, Aradu.KAA61, Aradu.KB7BY, Aradu.KBD84,
Aradu.KBU6G, Aradu.KCS8E, Aradu.KD0RV, Aradu.KDH0U, Aradu.KE0W0, Aradu.KF4IP, Aradu.KG1UW, Aradu.KGX2I, Aradu.KH0LN, Aradu.KH0NV, Aradu.KH3GJ, Aradu.KI4TB, Aradu.KI7EC, Aradu.KJJ3J, Aradu.KK9GE, Aradu.KKR6V, Aradu.KL3C7, Aradu.KL7YG, Aradu.KLS6P, Aradu.KNH52, Aradu.KNP7I, Aradu.KP12T, Aradu.KP8IM, Aradu.KPP3S, Aradu.KQ3G2,
Aradu.KQ4EG, Aradu.KQE3Z, Aradu.KR62J, Aradu.KS17M, Aradu.KS3VF, Aradu.KT6I1, Aradu.KTK1K, Aradu.KU05P, Aradu.KUB07, Aradu.KV1U9, Aradu.KV8S5, Aradu.KW0UC, Aradu.KW9CN, Aradu.KWQ5V, Aradu.KX502, Aradu.KXM4V, Aradu.KXS0C, Aradu.KY001, Aradu.KY78Q, Aradu.KYD7Z, Aradu.KYI0F, Aradu.KYI0J, Aradu.KZJ8G, Aradu.L0E9K, Aradu.L0GI8,
Aradu.L130Z, Aradu.L1DQB, Aradu.L1FL0, Aradu.L1VEE, Aradu.L1W6L, Aradu.L25LF, Aradu.L2AT7, Aradu.L2UPT, Aradu.L2XCF, Aradu.L3DMT, Aradu.L3GA1, Aradu.L3T6C, Aradu.L4G46, Aradu.L4IDY, Aradu.L4S2F, Aradu.L4UKJ, Aradu.L59VH, Aradu.L5GD0, Aradu.L5LGV, Aradu.L5LVS, Aradu.L5XNZ, Aradu.L6BHU, Aradu.L6D5M, Aradu.L6KHA, Aradu.L72YP,
Aradu.L7A06, Aradu.L7CSQ, Aradu.L7FSS, Aradu.L7IQ5, Aradu.L7JC3, Aradu.L7SUI, Aradu.L89IT, Aradu.L8GV9, Aradu.L9ADM, Aradu.L9AIZ, Aradu.LA26X, Aradu.LA4Y6, Aradu.LBM8H, Aradu.LBU2P, Aradu.LC02Q, Aradu.LC1QH, Aradu.LC3C1, Aradu.LD8P7, Aradu.LF04V, Aradu.LFL4V, Aradu.LG52R, Aradu.LHA2K, Aradu.LHA5Z, Aradu.LHY14, Aradu.LI0S0,
Aradu.LI8IM, Aradu.LI8IU, Aradu.LL55Y, Aradu.LL6JS, Aradu.LM14U, Aradu.LMK9U, Aradu.LMV8M, Aradu.LP6X3, Aradu.LQN4T, Aradu.LR2WR, Aradu.LRS1M, Aradu.LRZ4A, Aradu.LSL3G, Aradu.LT7FD, Aradu.LUA73, Aradu.LUU3U, Aradu.LV2PM, Aradu.LW0UZ, Aradu.LW7XI, Aradu.LW9UU, Aradu.LX34A, Aradu.LZ0GU, Aradu.LZ2MX, Aradu.LZD95, Aradu.M0247,
Aradu.M08CJ, Aradu.M0D3D, Aradu.M0KHJ, Aradu.M0NEF, Aradu.M1DIQ, Aradu.M1HQE, Aradu.M1KTG, Aradu.M201K, Aradu.M2FWD, Aradu.M2HKZ, Aradu.M360I, Aradu.M3CK1, Aradu.M3E8Y, Aradu.M3PBU, Aradu.M3YTK, Aradu.M4T8Q, Aradu.M5PNA, Aradu.M5Y6K, Aradu.M66BW, Aradu.M694K, Aradu.M6HNT, Aradu.M6J76, Aradu.M73HN, Aradu.M7YN6, Aradu.M8CZU,
Aradu.M8JHF, Aradu.M8L82, Aradu.M8MLA, Aradu.M8PFR, Aradu.M8SRT, Aradu.M96PR, Aradu.MA69I, Aradu.MB5JV, Aradu.MBE19, Aradu.MF0NZ, Aradu.MF9WN, Aradu.MGR8R, Aradu.MHS46, Aradu.MI1NV, Aradu.MI8VC, Aradu.MJ134, Aradu.MJ4G9, Aradu.MJ83N, Aradu.MJL9H, Aradu.MKG78, Aradu.ML4YJ, Aradu.MM2LQ, Aradu.MM3XA, Aradu.MME7S, Aradu.MMZ7F,
Aradu.MNN2K, Aradu.MP9TZ, Aradu.MQT1Y, Aradu.MR4N1, Aradu.MR70H, Aradu.MRA83, Aradu.MSQ49, Aradu.MSX28, Aradu.MT2DA, Aradu.MT5ZP, Aradu.MTW4D, Aradu.MU0PR, Aradu.MV71Z, Aradu.MV8V6, Aradu.MVM33, Aradu.MVR0Y, Aradu.MVY89, Aradu.MW28A, Aradu.MW4LT, Aradu.MW6C3, Aradu.MX2L0, Aradu.MY53P, Aradu.MZ5UW, Aradu.MZ8KS, Aradu.N064Y,
Aradu.N0YGL, Aradu.N132V, Aradu.N19GT, Aradu.N1G41, Aradu.N1MVU, Aradu.N1NIY, Aradu.N1VYM, Aradu.N24M6, Aradu.N2JWT, Aradu.N2NWE, Aradu.N2SI1, Aradu.N3KU2, Aradu.N48P2, Aradu.N49RI, Aradu.N4B27, Aradu.N4NAQ, Aradu.N4ZW2, Aradu.N52MY, Aradu.N5ELM, Aradu.N5EXG, Aradu.N5GUP, Aradu.N5L6U, Aradu.N5Z06, Aradu.N610V, Aradu.N624Z,
Aradu.N63P2, Aradu.N64IJ, Aradu.N6BH1, Aradu.N6FMH, Aradu.N6M6P, Aradu.N6RAF, Aradu.N728N, Aradu.N7G3E, Aradu.N7L1J, Aradu.N7TR4, Aradu.N8CMN, Aradu.N9I5U, Aradu.NA64A, Aradu.NA9YP, Aradu.NAA6Z, Aradu.NAT4H, Aradu.NB660, Aradu.NB8BK, Aradu.NBR6H, Aradu.NC53W, Aradu.NC7NS, Aradu.NC9F3, Aradu.NDT8A, Aradu.NF3KK, Aradu.NIH31,
Aradu.NK0QH, Aradu.NKS1T, Aradu.NKU3K, Aradu.NKW3P, Aradu.NKY3S, Aradu.NKZ3U, Aradu.NL2WD, Aradu.NM4VV, Aradu.NM5KH, Aradu.NNU0Y, Aradu.NQ5JJ, Aradu.NQ5RB, Aradu.NT2DE, Aradu.NT7KN, Aradu.NU7EZ, Aradu.NV91Q, Aradu.NX0D1, Aradu.NXH1R, Aradu.NXH8Y, Aradu.NZ4WV, Aradu.P052Q, Aradu.P0FWN, Aradu.P0MQQ, Aradu.P1CU1, Aradu.P1X4Y,
Aradu.P28BU, Aradu.P28V8, Aradu.P2LEZ, Aradu.P2U93, Aradu.P36AW, Aradu.P3UTG, Aradu.P4PR7, Aradu.P4R4T, Aradu.P535S, Aradu.P5G0N, Aradu.P5VH9, Aradu.P6ASJ, Aradu.P6B7L, Aradu.P6G7K, Aradu.P6GLL, Aradu.P6HAA, Aradu.P6KGK, Aradu.P73FJ, Aradu.P776A, Aradu.P7A87, Aradu.P7H6T, Aradu.P7NHT, Aradu.P7V2Q, Aradu.P7ZSV, Aradu.P81TA,
Aradu.P8DJL, Aradu.P8I3R, Aradu.P9H52, Aradu.P9IHD, Aradu.P9PXC, Aradu.P9TWB, Aradu.PA43K, Aradu.PAB4X, Aradu.PCR79, Aradu.PCS1H, Aradu.PD3AE, Aradu.PD4CT, Aradu.PDT3I, Aradu.PEH3C, Aradu.PEP5T, Aradu.PF28J, Aradu.PFE1Y, Aradu.PFR3P, Aradu.PGT6R, Aradu.PH2Y8, Aradu.PH3JT, Aradu.PH4X0, Aradu.PHU2S, Aradu.PHY21, Aradu.PHY87,
Aradu.PI1VW, Aradu.PI7D5, Aradu.PJ4TM, Aradu.PJ5MX, Aradu.PJ78V, Aradu.PK283, Aradu.PK56K, Aradu.PK6TC, Aradu.PKU31, Aradu.PKW10, Aradu.PLL31, Aradu.PLR7V, Aradu.PM81Q, Aradu.PN741, Aradu.PNK28, Aradu.PNV3Z, Aradu.PPZ01, Aradu.PQ5FN, Aradu.PQ5R3, Aradu.PS5GJ, Aradu.PT1RI, Aradu.PT4TC, Aradu.PT6YJ, Aradu.PTN71, Aradu.PUG1B,
Aradu.PUN7W, Aradu.PVI1D, Aradu.PY0W5, Aradu.PY3DM, Aradu.PYB81, Aradu.PYL30, Aradu.PYT5N, Aradu.Q011E, Aradu.Q04NV, Aradu.Q04UM, Aradu.Q04ZM, Aradu.Q0WR7, Aradu.Q228D, Aradu.Q2JMX, Aradu.Q2RJ9, Aradu.Q2W1L, Aradu.Q2WGT, Aradu.Q37ME, Aradu.Q4764, Aradu.Q4F0E, Aradu.Q4FCW, Aradu.Q4LZ3, Aradu.Q4WMH, Aradu.Q507J, Aradu.Q50CI,
Aradu.Q587S, Aradu.Q5BHT, Aradu.Q5UVG, Aradu.Q6ITY, Aradu.Q6K1U, Aradu.Q7MQC, Aradu.Q8NLW, Aradu.Q9C2A, Aradu.Q9FU4, Aradu.Q9H8I, Aradu.Q9KY5, Aradu.Q9Q5V, Aradu.Q9V1R, Aradu.QA0D1, Aradu.QA1YT, Aradu.QAR2Q, Aradu.QB62W, Aradu.QBQ75, Aradu.QCY93, Aradu.QD1UR, Aradu.QD6DL, Aradu.QD6T9, Aradu.QD8D8, Aradu.QDJ36, Aradu.QEI5A,
Aradu.QES0M, Aradu.QF8ER, Aradu.QFN6G, Aradu.QG3PS, Aradu.QI4L1, Aradu.QIZ9S, Aradu.QJ0HH, Aradu.QJF7N, Aradu.QKF64, Aradu.QKT5N, Aradu.QKV65, Aradu.QPP5I, Aradu.QPZ5M, Aradu.QQ3CC, Aradu.QR1QP, Aradu.QR1UU, Aradu.QRL9T, Aradu.QRV7H, Aradu.QU1VM, Aradu.QU35D, Aradu.QV0NG, Aradu.QVJ1Y, Aradu.QW2XM, Aradu.QWP4U, Aradu.QWS13,
Aradu.QXQ40, Aradu.R0QSC, Aradu.R0SCI, Aradu.R1BYD, Aradu.R1MVQ, Aradu.R2UBA, Aradu.R2Z17, Aradu.R3HWW, Aradu.R3IRQ, Aradu.R3KCC, Aradu.R3NZD, Aradu.R3RH0, Aradu.R42ZP, Aradu.R4BPQ, Aradu.R4E1U, Aradu.R4F90, Aradu.R4ZJ2, Aradu.R53R7, Aradu.R5D4Z, Aradu.R5JX6, Aradu.R5RDK, Aradu.R5UY0, Aradu.R66UF, Aradu.R6B98, Aradu.R6QWA,
Aradu.R7141, Aradu.R77I5, Aradu.R7CC6, Aradu.R83ZM, Aradu.R8B39, Aradu.R8UZU, Aradu.R9K0P, Aradu.R9LPU, Aradu.R9LRR, Aradu.R9PBM, Aradu.R9SMF, Aradu.R9UNN, Aradu.R9XZF, Aradu.RA7IM, Aradu.RB4NT, Aradu.RBD4B, Aradu.RBN0G, Aradu.RBU21, Aradu.RC9DQ, Aradu.RD1DJ, Aradu.RE1YM, Aradu.RE25L, Aradu.RF6NR, Aradu.RF9E3, Aradu.RG1TI,
Aradu.RG89H, Aradu.RGC9H, Aradu.RGQ6A, Aradu.RHI8U, Aradu.RI7MX, Aradu.RJA7P, Aradu.RKT3L, Aradu.RLI9N, Aradu.RLJ5U, Aradu.RN3WX, Aradu.RN7D6, Aradu.RND4W, Aradu.RR91N, Aradu.RS5KC, Aradu.RS75T, Aradu.RSI8W, Aradu.RTJ96, Aradu.RUT6G, Aradu.RV0E2, Aradu.RV457, Aradu.RV4NC, Aradu.RV5FT, Aradu.RWE30, Aradu.RZ05D, Aradu.RZ0Q2,
Aradu.RZ6Q3, Aradu.S0327, Aradu.S0ASS, Aradu.S0GBA, Aradu.S0LHQ, Aradu.S0YMC, Aradu.S118M, Aradu.S1IG7, Aradu.S1X34, Aradu.S1XXM, Aradu.S21BA, Aradu.S2FKH, Aradu.S2YP4, Aradu.S337S, Aradu.S3AS8, Aradu.S3JVB, Aradu.S4EX3, Aradu.S4IQW, Aradu.S4Q0J, Aradu.S4YXK, Aradu.S5MKY, Aradu.S5PR2, Aradu.S6K6E, Aradu.S6LVZ, Aradu.S7FXD,
Aradu.S7H3E, Aradu.S7QCH, Aradu.S7Z97, Aradu.S8680, Aradu.S87C9, Aradu.S894K, Aradu.S9HVX, Aradu.S9LIL, Aradu.SAM0J, Aradu.SB62Q, Aradu.SC3I7, Aradu.SC5U0, Aradu.SCE2E, Aradu.SCT5J, Aradu.SDE9P, Aradu.SDQ6B, Aradu.SE4HS, Aradu.SE870, Aradu.SF4JX, Aradu.SGZ3W, Aradu.SH88G, Aradu.SI8I0, Aradu.SK9II, Aradu.SKF23, Aradu.SKU80,
Aradu.SLQ6I, Aradu.SN9EF, Aradu.SP1K3, Aradu.SP6QR, Aradu.SR13Z, Aradu.SSI7D, Aradu.ST3ZN, Aradu.SU8VS, Aradu.SV32V, Aradu.SVV7Y, Aradu.SW1CB, Aradu.SX168, Aradu.SZ97W, Aradu.T02SH, Aradu.T06PM, Aradu.T08JK, Aradu.T0FDC, Aradu.T0H4B, Aradu.T0KCG, Aradu.T0KE9, Aradu.T1D19, Aradu.T1DCS, Aradu.T1G5I, Aradu.T1H3M, Aradu.T1HSP,
Aradu.T1I30, Aradu.T2FA9, Aradu.T32FV, Aradu.T33AE, Aradu.T355I, Aradu.T39L1, Aradu.T3H89, Aradu.T3Q2I, Aradu.T4MNE, Aradu.T4W22, Aradu.T5483, Aradu.T5GD5, Aradu.T5P6I, Aradu.T5WK3, Aradu.T61Z7, Aradu.T6HF1, Aradu.T6XVB, Aradu.T6ZAW, Aradu.T7EMW, Aradu.T7HVR, Aradu.T7IHW, Aradu.T7S9P, Aradu.T7UUH, Aradu.T81UV, Aradu.T8ME7,
Aradu.T9UJ8, Aradu.T9WAY, Aradu.TA18F, Aradu.TA1GH, Aradu.TA3SA, Aradu.TA4YU, Aradu.TB2SU, Aradu.TBW39, Aradu.TBW5M, Aradu.TC2V6, Aradu.TC40J, Aradu.TD4S7, Aradu.TEE7G, Aradu.TF5Y1, Aradu.TF9ZM, Aradu.TG4XD, Aradu.TGY3R, Aradu.TH3YB, Aradu.TH69N, Aradu.TJM09, Aradu.TJM76, Aradu.TL04A, Aradu.TL8ZR, Aradu.TLE1X, Aradu.TM9FX,
Aradu.TML8X, Aradu.TN0QL, Aradu.TNI2G, Aradu.TPT08, Aradu.TQ0S1, Aradu.TR1M1, Aradu.TR8YP, Aradu.TSI1B, Aradu.TST6W, Aradu.TSY93, Aradu.TT5YU, Aradu.TTL74, Aradu.TU9RX, Aradu.TV03P, Aradu.TV3YY, Aradu.TY0GZ, Aradu.TYG98, Aradu.U028U, Aradu.U0KK7, Aradu.U0Y5X, Aradu.U12W6, Aradu.U13TY, Aradu.U1AHQ, Aradu.U1CSK, Aradu.U1ZNR,
Aradu.U28FQ, Aradu.U2CNG, Aradu.U35FJ, Aradu.U37VI, Aradu.U3BMP, Aradu.U3DIC, Aradu.U4ECT, Aradu.U526H, Aradu.U551K, Aradu.U56IQ, Aradu.U5BRX, Aradu.U5EYY, Aradu.U6094, Aradu.U61TW, Aradu.U66CD, Aradu.U677M, Aradu.U6RYQ, Aradu.U6TJX, Aradu.U7EQR, Aradu.U7LAH, Aradu.U7SFR, Aradu.U7Z4S, Aradu.U8NM7, Aradu.U8QE6, Aradu.U9DZ8,
Aradu.U9QF3, Aradu.UAB6A, Aradu.UBN0Y, Aradu.UBY9D, Aradu.UC9WV, Aradu.UCP5H, Aradu.UD5RI, Aradu.UDK2M, Aradu.UEE29, Aradu.UF6GR, Aradu.UF9I8, Aradu.UFP85, Aradu.UG2D3, Aradu.UGL1W, Aradu.UGM6Y, Aradu.UHQ86, Aradu.UI584, Aradu.UJ4T4, Aradu.UJ61F, Aradu.ULI7Q, Aradu.UMC2B, Aradu.UN7ZL, Aradu.UP0YA, Aradu.UP4F5, Aradu.UPE86,
Aradu.UPS4N, Aradu.UR0SD, Aradu.URN8W, Aradu.URV45, Aradu.USC0M, Aradu.UTN5Z, Aradu.UU2AI, Aradu.UVD4E, Aradu.UVP49, Aradu.UX53C, Aradu.UX5EF, Aradu.UX6TG, Aradu.UXG76, Aradu.V0J59, Aradu.V0MLS, Aradu.V11FK, Aradu.V1AME, Aradu.V1DW0, Aradu.V1JJM, Aradu.V1SVR, Aradu.V1Z6T, Aradu.V200N, Aradu.V22C1, Aradu.V26BD, Aradu.V27ML,
Aradu.V2846, Aradu.V2JDX, Aradu.V2N56, Aradu.V2Z0U, Aradu.V3W90, Aradu.V4ARJ, Aradu.V4CWI, Aradu.V4RL0, Aradu.V4TBZ, Aradu.V4TIA, Aradu.V5DBD, Aradu.V5PAD, Aradu.V6BR1, Aradu.V6EK9, Aradu.V7ABI, Aradu.V7MMF, Aradu.V7PDA, Aradu.V874L, Aradu.V8WIK, Aradu.V8Y8F, Aradu.V9DPL, Aradu.V9V3G, Aradu.V9VCU, Aradu.VA1B1, Aradu.VAW7S,
Aradu.VB4H3, Aradu.VBL0N, Aradu.VD0LU, Aradu.VD33L, Aradu.VD7GZ, Aradu.VDA9L, Aradu.VE8JS, Aradu.VG8PL, Aradu.VH05G, Aradu.VHJ4V, Aradu.VHZ9R, Aradu.VI96X, Aradu.VIF7D, Aradu.VIU8Q, Aradu.VIW1E, Aradu.VJ0DE, Aradu.VJ6KN, Aradu.VJQ99, Aradu.VK4Q9, Aradu.VL3AQ, Aradu.VL4PN, Aradu.VM1WJ, Aradu.VM88U, Aradu.VMQ71, Aradu.VN2E2,
Aradu.VNY1Z, Aradu.VPC5P, Aradu.VQ2JA, Aradu.VQ4A8, Aradu.VR1LX, Aradu.VR721, Aradu.VRK1P, Aradu.VS15C, Aradu.VS173, Aradu.VS6K4, Aradu.VT1Y0, Aradu.VTE0U, Aradu.VU9CQ, Aradu.VUW7M, Aradu.VV0H9, Aradu.VV18K, Aradu.VV3RK, Aradu.VVS0F, Aradu.VW1UV, Aradu.VW5I8, Aradu.VW9JZ, Aradu.VXF2R, Aradu.VXK5T, Aradu.VY3C1, Aradu.VY5X0,
Aradu.VYK8G, Aradu.VZ4LB, Aradu.VZQ0N, Aradu.W08CF, Aradu.W0GZN, Aradu.W1U6E, Aradu.W27BV, Aradu.W2VXV, Aradu.W2VYJ, Aradu.W3AUF, Aradu.W3DJ8, Aradu.W3FDR, Aradu.W3VQB, Aradu.W3YFQ, Aradu.W47IW, Aradu.W4DF8, Aradu.W4F7J, Aradu.W4IDN, Aradu.W4N8R, Aradu.W53JZ, Aradu.W56IJ, Aradu.W59W1, Aradu.W5GQC, Aradu.W639R, Aradu.W6AG6,
Aradu.W6JZF, Aradu.W6WUP, Aradu.W6X5V, Aradu.W7JB7, Aradu.W7LFI, Aradu.W8PQD, Aradu.W8T1W, Aradu.W8Y2J, Aradu.W9JMR, Aradu.W9QAZ, Aradu.W9WVE, Aradu.WA1I2, Aradu.WA79I, Aradu.WAA1S, Aradu.WC1LT, Aradu.WDM6Y, Aradu.WDX5A, Aradu.WEZ9F, Aradu.WFR7G, Aradu.WG98W, Aradu.WGX9A, Aradu.WH4C4, Aradu.WHW2J, Aradu.WJE7I, Aradu.WK6DW,
Aradu.WKA92, Aradu.WM0X2, Aradu.WP4QF, Aradu.WP9UK, Aradu.WQ585, Aradu.WS1DL, Aradu.WTI0M, Aradu.WU5AJ, Aradu.WV2AU, Aradu.WVP33, Aradu.WX14J, Aradu.WXZ0F, Aradu.WY1S9, Aradu.WYE4I, Aradu.WZ6VA, Aradu.WZD8V, Aradu.WZL20, Aradu.X018C, Aradu.X022E, Aradu.X0D1J, Aradu.X0GGZ, Aradu.X0HJW, Aradu.X0LSU, Aradu.X0RNL, Aradu.X1N26,
Aradu.X1NLK, Aradu.X1PX9, Aradu.X1RIB, Aradu.X24K9, Aradu.X2F3E, Aradu.X2S0H, Aradu.X2VIV, Aradu.X2Y57, Aradu.X36Q4, Aradu.X4LTN, Aradu.X513P, Aradu.X51ME, Aradu.X53BP, Aradu.X5JF5, Aradu.X5N27, Aradu.X624Z, Aradu.X6C11, Aradu.X6HFY, Aradu.X6I2U, Aradu.X6KFI, Aradu.X6L5A, Aradu.X6L73, Aradu.X6QN1, Aradu.X7LLL, Aradu.X7M6H,
Aradu.X7PMY, Aradu.X7QZC, Aradu.X7XR2, Aradu.X81GL, Aradu.X8LK6, Aradu.X9SEL, Aradu.X9ZB3, Aradu.XBG2F, Aradu.XBG75, Aradu.XBM41, Aradu.XBR45, Aradu.XC0HA, Aradu.XC1WF, Aradu.XD6XT, Aradu.XE1XQ, Aradu.XE68Z, Aradu.XG0CI, Aradu.XGK7G, Aradu.XGX26, Aradu.XH7QV, Aradu.XI086, Aradu.XIM1R, Aradu.XJS0D, Aradu.XK5QW, Aradu.XLP63,
Aradu.XN8UJ, Aradu.XP7DA, Aradu.XQ725, Aradu.XQF49, Aradu.XQF70, Aradu.XQZ5U, Aradu.XS0NY, Aradu.XSZ7L, Aradu.XT4MR, Aradu.XUN74, Aradu.XX57T, Aradu.XX8RS, Aradu.XY8KB, Aradu.XY90R, Aradu.XZ2EW, Aradu.Y026R, Aradu.Y16TP, Aradu.Y1TMX, Aradu.Y2B0V, Aradu.Y2MPG, Aradu.Y2YYM, Aradu.Y341U, Aradu.Y391G, Aradu.Y3EGS, Aradu.Y3FVS,
Aradu.Y3NX2, Aradu.Y3ZLE, Aradu.Y42YC, Aradu.Y43HK, Aradu.Y44CQ, Aradu.Y4C1I, Aradu.Y4KCH, Aradu.Y57HU, Aradu.Y5GD6, Aradu.Y64WA, Aradu.Y66P0, Aradu.Y6SS8, Aradu.Y6XWN, Aradu.Y8KYC, Aradu.Y8M1J, Aradu.Y8PPD, Aradu.Y92M0, Aradu.Y9EKK, Aradu.YA876, Aradu.YB0RJ, Aradu.YB498, Aradu.YF7CH, Aradu.YFE7K, Aradu.YH7MJ, Aradu.YHF88,
Aradu.YHK80, Aradu.YHT13, Aradu.YI8DE, Aradu.YKL3P, Aradu.YL6AN, Aradu.YL9QE, Aradu.YP3L5, Aradu.YQJ21, Aradu.YQM8E, Aradu.YQW51, Aradu.YRI3B, Aradu.YS2CX, Aradu.YSG0U, Aradu.YT8VJ, Aradu.YU7U4, Aradu.YUU24, Aradu.YVL4Q, Aradu.YVQ0T, Aradu.YWN27, Aradu.YY49G, Aradu.YYA59, Aradu.YZI4J, Aradu.Z07BH, Aradu.Z0GPS, Aradu.Z0IHE,
Aradu.Z0K1G, Aradu.Z0XWC, Aradu.Z17VX, Aradu.Z1EKH, Aradu.Z21S2, Aradu.Z2H09, Aradu.Z2J2V, Aradu.Z3TSR, Aradu.Z4BQD, Aradu.Z4G6X, Aradu.Z54PV, Aradu.Z57MY, Aradu.Z5A2W, Aradu.Z5PZW, Aradu.Z693C, Aradu.Z6I4Q, Aradu.Z6UH4, Aradu.Z6WR9, Aradu.Z7B17, Aradu.Z7Y1P, Aradu.Z87LD, Aradu.Z8K87, Aradu.Z8XXM, Aradu.Z9NYC, Aradu.ZA6BZ,
Aradu.ZB3GG, Aradu.ZB71N, Aradu.ZB9R1, Aradu.ZCK34, Aradu.ZD4RH, Aradu.ZD50T, Aradu.ZE0WK, Aradu.ZE8WS, Aradu.ZF73D, Aradu.ZFI3F, Aradu.ZG13N, Aradu.ZG2TR, Aradu.ZG5UW, Aradu.ZG979, Aradu.ZGR3J, Aradu.ZH4FK, Aradu.ZHD9S, Aradu.ZHM8Y, Aradu.ZJ8HK, Aradu.ZK18U, Aradu.ZK8BL, Aradu.ZL3P6, Aradu.ZMY0L, Aradu.ZNS07, Aradu.ZP2GZ,
Aradu.ZQK52, Aradu.ZR61F, Aradu.ZRQ5L, Aradu.ZS4C4, Aradu.ZS8M3, Aradu.ZSQ2M, Aradu.ZSR47, Aradu.ZT75X, Aradu.ZUF8Z, Aradu.ZUK60, Aradu.ZV5BT, Aradu.ZV6IK, Aradu.ZV8AX, Aradu.ZV9H6, Aradu.ZW0KJ, Aradu.ZX0TH, Aradu.ZXE5G, Aradu.ZXQ99, Aradu.ZY3JK, Aradu.ZY8Q0, Aradu.ZYA01, Aradu.ZZ9EE
